Adenosylcobalamin biosynthesis in Nannochloropsis salina CCMP1776

Class: Cofactor biosynthesis. Proteins placed by automatic annotation (unreviewed entries).

Sub-pathway: adenosylcobalamin from cob(II)yrinate a,c-diamide
Step 7 of 7: adenosylcobinamide-GDP ribazoletransferase (EC 2.7.8.26). Genes: NSK_002508 (A0A4D9D4C3)
  alpha-ribazole 5'-phosphate + adenosylcob(III)inamide-GDP = adenosylcob(III)alamin 5'-phosphate + GMP + H(+) [RHEA:23560]
  alpha-ribazole + adenosylcob(III)inamide-GDP = adenosylcob(III)alamin + GMP + H(+) [RHEA:16049]
